Threonine and Lysine Metabolism in Leifsonia rubra CMS 76R
Subsystem of EMBL GEMs Leifsonia rubra CMS 76R, a genome-scale metabolic model of Leifsonia rubra CMS 76R. It holds 12 reactions and 19 genes.
The model file names no subsystems; reactions are grouped by the subsystem or pathway that their identifiers have in BiGG, VMH, KEGG or MetaCyc, so a group may be only a fragment of its pathway.

- L-Aspartate + ATP <=> 4-Phospho-L-aspartate + ADP in the cytosol. Aspartate kinase (EC 2.7.2.4), encoded by WP_021808467.1.
- L-Aspartate 4-semialdehyde + NADP+ + Phosphate <=> 4-Phospho-L-aspartate + H+ + NADPH in the cytosol. Aspartate-semialdehyde dehydrogenase (EC 1.2.1.11), encoded by WP_021808468.1.
- L-Homoserine + NADP+ <=> L-Aspartate 4-semialdehyde + H+ + NADPH in the cytosol. Homoserine dehydrogenase (NADPH) (EC 1.1.1.3), encoded by WP_021809848.1.
- L-Aspartate 4-semialdehyde + Pyruvate => 2,3-Dihydrodipicolinate + H+ + 2 H2O in the cytosol. Dihydrodipicolinate synthase, encoded by WP_021810765.1 or WP_035896793.1 or WP_084528230.1.
- 2,3-Dihydrodipicolinate + H+ + NADPH => NADP+ + 2,3,4,5-Tetrahydrodipicolinate in the cytosol. Dihydrodipicolinate reductase (NADPH) (EC 1.3.1.26), encoded by WP_021808530.1.
- H2O + Succinyl-CoA + 2,3,4,5-Tetrahydrodipicolinate => CoA + N-Succinyl-2-L-amino-6-oxoheptanedioate in the cytosol. Tetrahydrodipicolinate succinylase (EC 2.3.1.117), encoded by WP_021809249.1 or WP_021809990.1.
- 2-Oxoglutarate + N-Succinyl-LL-2,6-diaminoheptanedioate <=> L-Glutamate + N-Succinyl-2-L-amino-6-oxoheptanedioate in the cytosol. Succinyldiaminopimelate transaminase (EC 2.6.1.17), encoded by WP_021809988.1 or WP_021810051.1.
- ATP + L-Homoserine => ADP + H+ + O-Phospho-L-homoserine in the cytosol. Homoserine kinase (EC 2.7.1.39), encoded by WP_021809846.1.
- H2O + O-Phospho-L-homoserine => Phosphate + L-Threonine in the cytosol. Threonine synthase (EC 4.2.3.1), encoded by WP_035897885.1.
- H2O + N-Succinyl-LL-2,6-diaminoheptanedioate => LL-2,6-Diaminoheptanedioate + Succinate in the cytosol. Succinyl-diaminopimelate desuccinylase (EC 3.5.1.18), encoded by WP_021808278.1 or WP_021810206.1 or WP_021810244.1 or WP_035897967.1.
- LL-2,6-Diaminoheptanedioate <=> Meso-2,6-Diaminoheptanedioate in the cytosol. Diaminopimelate epimerase (EC 5.1.1.7), encoded by WP_021808554.1.
- Meso-2,6-Diaminoheptanedioate + H+ => CO2 + L-Lysine in the cytosol. Diaminopimelate decarboxylase (EC 4.1.1.20), encoded by WP_021809849.1.